Organism: Botrimarina hoheduenensis. Proteins placed by automatic annotation (unreviewed entries).

Sub-pathway: adenosylcobalamin from cob(II)yrinate a,c-diamide
Step 2 of 7: corrinoid adenosyltransferase (EC 2.5.1.17). Genes: yvqK (Pla111_23700, A0A5C5W041)
  2 cob(II)alamin + reduced [electron-transfer flavoprotein] + 2 ATP = 2 adenosylcob(III)alamin + 2 triphosphate + oxidized [electron-transfer flavoprotein] + 3 H(+) [RHEA:28671]
  2 cob(II)yrinate a,c diamide + reduced [electron-transfer flavoprotein] + 2 ATP = 2 adenosylcob(III)yrinate a,c-diamide + 2 triphosphate + oxidized [electron-transfer flavoprotein] + 3 H(+) [RHEA:11528]

Not placed at a step:
Other members. Genes: cobL (Pla111_14420, A0A5C5WCQ5)

Pathway: adenosylcobalamin biosynthesis (cofactor biosynthesis) in Botrimarina hoheduenensis.
